FMN biosynthesis in Vibrio gigantis

Class: Cofactor biosynthesis. Proteins placed by automatic annotation (unreviewed entries).

Sub-pathway: FMN from riboflavin (ATP route)
Step 1 of 1: riboflavin kinase (EC 2.7.1.26); FAD synthase (EC 2.7.7.2). Genes: ribF (F4W18_21870, A0A5M9N9E4)
  riboflavin + ATP = FMN + ADP + H(+) [RHEA:14357]
  FMN + ATP + H(+) = FAD + diphosphate [RHEA:17237]
